Exopolysaccharide biosynthesis - Gordonia insulae
KEGG pathway gom00543
Organism: Gordonia insulae (Prokaryotes > Bacteria > Actinomycetota > Gordonia)
Genes are placed on KEGG's reference pathway by orthology. The organism may not use every step.
Class: Metabolism > Glycan biosynthesis and metabolism

[Genes]
D7316_04704: hypothetical protein [K03208]
maa (D7316_04705): Maltose O-acetyltransferase [K03818; EC 2.3.1.-]
wecA (D7316_01344): Decaprenyl-phosphate N-acetylglucosaminephosphotransferase [K02851; EC 2.7.8.33, 2.7.8.35]
